Photosynthesis > calvin cycle > ribulose-1,5-bisphosphat carboxylase/oxygenase (RuBisCo) activity > RuBisCo assembly > CPN60 chaperonin heterodimer > subunit alpha
Spirodela polyrhiza, MapMan bin assignment (PLAZA 5.0)

Identifier: 1.2.1.2.1.1
Parent bin: Photosynthesis > calvin cycle > ribulose-1,5-bisphosphat carboxylase/oxygenase (RuBisCo) activity > RuBisCo assembly > CPN60 chaperonin heterodimer

Genes assigned to this bin (4):
Spipo1G0025400 Spipo5G0039700 Spipo16G0039200 Spipo17G0043100
